Organism: Avicennia marina
Source: MapMan bin assignment (PLAZA 5.0)

Genes assigned to this bin (2):
- MSTRG.12305
- MSTRG.14200

MapMan bin: Photosynthesis > photophosphorylation > photosystem II > assembly > regulatory protein (Psb27)
Identifier: 1.1.1.3.8
Parent bin: Photosynthesis > photophosphorylation > photosystem II > assembly
